Oxalate degradation in Sodalis ligni

Class: Metabolic intermediate degradation. Proteins placed by automatic annotation (unreviewed entries).

Sub-pathway: CO(2) and formate from oxalate
Step 1 of 2: formyl-CoA transferase (EC 2.8.3.16). Genes: frc (EZJ58_5456, A0A4R1NHD7), frc (EZJ58_5454, A0A4R1NHX9)
  formyl-CoA + oxalate = oxalyl-CoA + formate [RHEA:16545]
